EMBL GEMs Nitrosospira lacus APG3: Fatty acid activation
Organism: Nitrosospira lacus APG3
5 reactions and 2 genes.
The model file names no subsystems; reactions are grouped by the subsystem or pathway that their identifiers have in BiGG, VMH, KEGG or MetaCyc, so a group may be only a fragment of its pathway.

1. Fatty acid  CoA ligase  hexadecanoate, EC 6.2.1.3
   ATP + Coenzyme A + Hexadecanoate (n-C16:0) => AMP + Palmitoyl-CoA (n-C16:0CoA) + Diphosphate  (cytosol)
   Genes: WP_004175581.1 or WP_004180220.1

2. Fatty acid  CoA ligase  hexadecenoate
   ATP + Coenzyme A + Hexadecenoate (n-C16:1) => AMP + Hexadecenoyl-CoA (n-C16:1CoA) + Diphosphate  (cytosol)
   Genes: WP_004180220.1

3. Fatty acid  CoA ligase  octadecanoate, EC 6.2.1.3
   ATP + Coenzyme A + Octadecanoate (n-C18:0) => AMP + Diphosphate + Stearoyl-CoA (n-C18:0CoA)  (cytosol)
   Genes: WP_004180220.1

4. Fatty acid  CoA ligase  octadecenoate
   ATP + Coenzyme A + Octadecenoate (n-C18:1) => AMP + Octadecenoyl-CoA (n-C18:1CoA) + Diphosphate  (cytosol)
   Genes: WP_004180220.1

5. Fatty-acid--CoA ligase (octanoate), EC 6.2.1.3
   ATP + Coenzyme A + Octanoate (n-C8:0) => AMP + Octanoyl-CoA (n-C8:0CoA) + Diphosphate  (cytosol)
   Genes: WP_004180220.1

Genes: WP_004175581.1, WP_004180220.1